Xylan biosynthesis

Organism: Capsicum annuum
Source: Plant Reactome R-CAN-5654909; GO: xylan biosynthetic process (GO:0045492)

Inferred computationally, by protein orthology, from the curated rice pathway; names of forms and residue numbers follow that pathway's proteins.

Parent pathway: Carbohydrate metabolism

Steps (the source gives no order; links and order are inferred where one step's product is used by another):

Reaction 1: (1->4)-beta-D-xylan [Golgi lumen]->(1->4)-beta-D-xylan (n+1) [Golgi lumen]
(1->4)-beta-D-xylan + UDP-Xyl → (1->4)-beta-D-xylan (n+1) + UDP
Takes place in: Golgi lumen
Catalyst: glycotransferase family GT43, 1,4-beta-D-xylan synthase activity (EC 2.4.2.24)
Where:
  UDP-Xyl = UDP-alpha-D-xylose(2-)
  (1->4)-beta-D-xylan (n+1) = (1->4)-beta-D-xylan
  glycotransferase family GT43 = any of LOC107867320, Homologues of Glycosyltransferase family OSGT43E (LOC_Os05g48600), LOC107843049
  Homologues of Glycosyltransferase family OSGT43E (LOC_Os05g48600) = any of T459_28865, T459_21677
Next: step 2

Reaction 2: (1->4)-beta-D-xylan (n+1) [Golgi lumen]->glucuronoxylan [Golgi lumen]
(1->4)-beta-D-xylan (n+1) + UDP-GlcA → glucuronoxylan + UDP
Takes place in: Golgi lumen
Catalyst: LOC107867841, glucuronoxylan glucuronosyltransferase activity
Where:
  UDP-GlcA = UDP-alpha-D-glucuronate(3-)

Genes (5): LOC107843049, LOC107867320, LOC107867841, T459_21677, T459_28865